Organism: Desulfovibrio piger. Proteins placed by automatic annotation (unreviewed entries).

Sub-pathway: agmatine from L-arginine
Step 1 of 1: arginine decarboxylase (EC 4.1.1.19). Genes: speA (DESPIGER_2385, A0A1K1LL46)
  L-arginine + H(+) = agmatine + CO2 [RHEA:17641]

Pathway: agmatine biosynthesis (amine and polyamine biosynthesis) in Desulfovibrio piger.
